Malonyl-CoA biosynthesis in Copsychus sechellarum

Class: Lipid metabolism. Proteins placed by automatic annotation (unreviewed entries).

Other members. Genes: Acac (COPSEC_R10180, A0A851VPC2)
